Cytoskeleton organisation > microfilament network > actin organisation
Solanum lycopersicum, MapMan bin assignment (PLAZA 5.0)

Identifier: 20.2.3
Parent bin: Cytoskeleton organisation > microfilament network
Child terms with annotated genes: Cytoskeleton organisation > microfilament network > actin organisation > regulator protein (SCAB) (3); Cytoskeleton organisation > microfilament network > actin organisation > regulator protein (CAP1) (2); Cytoskeleton organisation > microfilament network > actin organisation > regulator protein (WALLIN) (1)

Cytoskeleton organisation > microfilament network > actin organisation > regulator protein (SCAB) (3):
- LOC101264685 (stomatal closure-related actin-binding protein 3)
- Solyc11g062370.1
- Solyc11g062390.3

Cytoskeleton organisation > microfilament network > actin organisation > regulator protein (CAP1) (2):
- LOC101245702 (cyclase-associated protein 1)
- LOC101267359 (cyclase-associated protein 1)

Cytoskeleton organisation > microfilament network > actin organisation > regulator protein (WALLIN) (1):
- LOC101259492 (WEB family protein At3g51220)
